Organism: Phaeobacter porticola. Proteins placed by automatic annotation (unreviewed entries).

Sub-pathway: glycine from L-threonine
Step 2 of 2: glycine C-acetyltransferase (EC 2.3.1.29). Genes: kbl (PhaeoP97_03516, A0A1L3I9K6)
  glycine + acetyl-CoA = (2S)-2-amino-3-oxobutanoate + CoA [RHEA:20736]

Pathway: L-threonine degradation via oxydo-reductase pathway (amino-acid degradation) in Phaeobacter porticola.
